Carbohydrate metabolism > nucleotide sugar biosynthesis > GDP-L-fucose biosynthesis > salvage biosynthesis
Lactuca sativa, MapMan bin assignment (PLAZA 5.0)

Identifier: 3.13.2.2
Parent bin: Carbohydrate metabolism > nucleotide sugar biosynthesis > GDP-L-fucose biosynthesis
Child terms with annotated genes: Carbohydrate metabolism > nucleotide sugar biosynthesis > GDP-L-fucose biosynthesis > salvage biosynthesis > bifunctional L-fucokinase and GDP-L-fucose pyrophosphorylase (1)

Carbohydrate metabolism > nucleotide sugar biosynthesis > GDP-L-fucose biosynthesis > salvage biosynthesis > bifunctional L-fucokinase and GDP-L-fucose pyrophosphorylase (1):
- Lsat_1_v5_gn_7_2761
